Pathway: Non-homologous end-joining - Sordaria macrospora
KEGG pathway smp03450
Organism: Sordaria macrospora (Eukaryotes > Fungi > Ascomycetes > Sordariomycetes)
Derived from the reference map by orthology, which does not show that the pathway is active here.
Class: Genetic Information Processing > Replication and repair

## Genes
  SMAC_00927: uncharacterized protein [K10884]
  SMAC_00164: uncharacterized protein [K10885]
  SMAC_06991: uncharacterized protein [K10887; EC 3.1.-.-]
  SMAC_00082: uncharacterized protein [K10777; EC 6.5.1.1]
  SMAC_04052: uncharacterized protein [K10777; EC 6.5.1.1]
  putative_rad50 (SMAC_00184): putative RAD50 protein [K10866; EC 3.6.-.-]
  putative_mre11 (SMAC_00050): putative MRE11 protein [K10865]
  SMAC_04011: uncharacterized protein [K10981; EC 2.7.7.7]
  SMAC_05184: uncharacterized protein [K10981; EC 2.7.7.7]
  SMAC_08742: uncharacterized protein [K04799; EC 3.1.-.-]
